Riboflavin biosynthesis in Cryomyces minteri

Class: Cofactor biosynthesis. Proteins placed by automatic annotation (unreviewed entries).

Sub-pathway: 2-hydroxy-3-oxobutyl phosphate from D-ribulose 5-phosphate
Step 1 of 1: 3,4-dihydroxy-2-butanone-4-phosphate synthase (EC 4.1.99.12). Genes: B0A49_07181 (A0A4U0X1B9), B0A49_02979 (A0A4U0XN14)
  D-ribulose 5-phosphate = (2S)-2-hydroxy-3-oxobutyl phosphate + formate + H(+) [RHEA:18457]

Sub-pathway: riboflavin from 2-hydroxy-3-oxobutyl phosphate and 5-amino-6-(D-ribitylamino)uracil
Step 1 of 2: 6,7-dimethyl-8-ribityllumazine synthase (EC 2.5.1.78). Genes: B0A49_00903 (A0A4U0XQM5)
  (2S)-2-hydroxy-3-oxobutyl phosphate + 5-amino-6-(D-ribitylamino)uracil = 6,7-dimethyl-8-(1-D-ribityl)lumazine + phosphate + 2 H2O + H(+) [RHEA:26152]
